# Multi-process regulation > Programmed Cell Death (PCD) system > LSD-interacting PCD regulatory protein (GILP)

Organism: Aegilops tauschii
Source: MapMan bin assignment (PLAZA 5.0)

Genes assigned to this bin (1):
- AET2Gv20147800

Identifier: 27.2.2
Parent bin: Multi-process regulation > Programmed Cell Death (PCD) system
